BEH3 targets
Arabidopsis thaliana, PlantRegMap

Transcription factor gene: AT4G18890
Family: BES1
Product: BES1/BZR1 homolog 3
Method: promoter scan with the factor's binding motif, no further support

Genes with the motif in their promoter (309):
ABCG7, AGL53, AIB, ALDH6B2, ARLA1C, ASB1, AT1G01240, AT1G03030, AT1G04900, AT1G05835, AT1G06620, AT1G06923, AT1G09665, AT1G11230, AT1G11470, AT1G11480, AT1G12130, AT1G14010, AT1G16290, AT1G19070, AT1G19970, AT1G19980, AT1G26771, AT1G28530, AT1G28540,
AT1G29785, AT1G30260, AT1G31710, AT1G34792, AT1G34860, AT1G34910, AT1G35035, AT1G35040, AT1G35430, AT1G51400, AT1G52347, AT1G55175, AT1G56130, AT1G60200, AT1G64150, AT1G64460, AT1G67020, AT1G68110, AT1G70650, AT1G75050, AT1G75140, AT1G77480, AT2G01720, AT2G02160, AT2G03740,
AT2G05050, AT2G05185, AT2G07779, AT2G12190, AT2G13463, AT2G14850, AT2G14870, AT2G16200, AT2G19796, AT2G19802, AT2G20480, AT2G21510, AT2G22340, AT2G22820, AT2G23110, AT2G26511, AT2G33847, AT2G35220, AT2G35840, AT2G39240, AT2G41312, AT2G42940, AT2G42950, AT2G42975, AT2G43500,
AT2G43945, AT2G44330, AT2G46170, AT2G46930, AT2G47350, AT3G03150, AT3G03160, AT3G04860, AT3G05160, AT3G06280, AT3G09500, AT3G09510, AT3G10595, AT3G11770, AT3G15940, AT3G18120, AT3G18210, AT3G18215, AT3G18350, AT3G22670, AT3G27025, AT3G27140, AT3G27360, AT3G27400, AT3G27420,
AT3G27968, AT3G27970, AT3G42150, AT3G42728, AT3G43291, AT3G44100, AT3G44261, AT3G44704, AT3G44713, AT3G45730, AT3G49480, AT3G51000, AT3G51180, AT3G54360, AT3G54460, AT3G55900, AT3G55910, AT3G57590, AT3G59765, AT3G60286, AT3G60966, AT3G62528, AT3G62530, AT3G63233, AT3G63480,
AT4G00030, AT4G00700, AT4G01860, AT4G01865, AT4G02900, AT4G07408, AT4G07950, AT4G08260, AT4G09430, AT4G09432, AT4G10600, AT4G10780, AT4G13245, AT4G14300, AT4G17940, AT4G19820, AT4G21105, AT4G21300, AT4G22320, AT4G23910, AT4G33840, AT4G35110, AT5G01170, AT5G01850, AT5G04920,
AT5G07730, AT5G08510, AT5G08680, AT5G09995, AT5G10070, AT5G10080, AT5G15430, AT5G15948, AT5G15950, AT5G16140, AT5G16200, AT5G16410, AT5G16420, AT5G18320, AT5G18450, AT5G19100, AT5G22608, AT5G22730, AT5G24155, AT5G24710, AT5G24830, AT5G25790, AT5G25990, AT5G28262, AT5G33399,
AT5G37070, AT5G37910, AT5G38960, AT5G39790, AT5G39800, AT5G42290, AT5G42960, AT5G44540, AT5G44590, AT5G46417, AT5G46420, AT5G47530, AT5G48385, AT5G48775, AT5G52070, AT5G53220, AT5G53410, AT5G54520, AT5G56100, AT5G63380, AT5G65300, AT5G67460, BAM1, bHLH38, BOA,
BZIP28, CAX7, CBF1, CDF2, CHX20, COR15B, Cpn60beta3, CPSF73-II, CRK41, CRT1b, CSLG2, CYP705A23, CYP71B20, DAR6, DFB, DIN11, EDM2, EDS1, EIF4G, ELF5A-3, EMB3126, ENODL11, FD4, FEZ, FYD,
GAPCP-2, HB26, HCF136, HDA08, HEMD, HIS1-3, IAA19, IRX14, ISA1, KAB1, KEA3, KINESIN-12B, LBD10, LCR60, LIG6, MIOX1, MIR777, MSRB4, MYB114, MYB34, MYC2, NOP10, NP3, OCT5, OSB1,
PAB1, PAKRP1, PAP18, PBRP, PDLP4, PEX3-1, PGLCT, PLDEPSILON, PMH1, PP2-B11, PP2-B15, PRA1.A2, PRA7, PRA8, PRF3, PRIN2, PRP1, PRP2, PTAC17, PUMP1, RAD23C, RAP2.6, RDM1, ROC1, RPAC43,
RPT1A, RTFL6, SAR1B, SCAMP2, scpl16, SD3, SDG40, SDN2, SDS, SFH12, SIR, smB, SPL12, SUC1, SWI1, SWN, TAPX, TDP1, TOPP7, TRFL5, TRZ1, TT4, TTN10, U3B, U49.1,
UGP1, UGT73B4, UGT73B5, UGT85A1, UGT85A3, UGT85A5, VIM4, VIM5, VTI1B
